Carbamoyl phosphate degradation in Acetatifactor muris

Class: Metabolic intermediate metabolism. Proteins placed by automatic annotation (unreviewed entries).

Sub-pathway: CO(2) and NH(3) from carbamoyl phosphate
Step 1 of 1: carbamate kinase (EC 2.7.2.2). Genes: arcC1 (AMURIS_00052, A0A2K4ZA58)
  hydrogencarbonate + NH4(+) + ATP = carbamoyl phosphate + ADP + H2O + H(+) [RHEA:10152]
